Regulation of IFNG signaling

Organism: Dictyostelium discoideum
Source: Reactome R-DDI-877312; GO: regulation of type II interferon-mediated signaling pathway (GO:0060334)

Inferred computationally, by protein orthology, from the curated human pathway; names of forms and residue numbers follow that pathway's proteins.

Parent pathway: Interferon gamma signaling

Evidence (PubMed): 18031232, 10526574, 12645661

Steps:

1. PIAS1 binds p-STAT1 dimer
Inputs: p-STAT1 homodimer + Homologues of PIAS1 + Homologues of SUMO1
Outputs: p-STAT1 dimer:PIAS:SUMO1
Takes place in: nucleoplasm
Where:
  p-STAT1 homodimer = complex of 2 Homologues of p-S727,Y701-STAT1-1
  Homologues of p-S727,Y701-STAT1-1 = any of phospho-dstA(1-750) {O4'-phospho-L-tyrosine at 701, O-phospho-L-serine at 727}, p-S727,Y701-STAT1-1 (DDB_G0293846), phospho-dstC(1-750) {O4'-phospho-L-tyrosine at 701, O-phospho-L-serine at 727}, p-S727,Y701-STAT1-1 (DDB_G0290073), p-S727,Y701-STAT1-1 (DDB_G0279767), phospho-dstB(1-750) {O4'-phospho-L-tyrosine at 701, O-phospho-L-serine at 727}, phospho-dstD(1-750) {O4'-phospho-L-tyrosine at 701, O-phospho-L-serine at 727}
  p-S727,Y701-STAT1-1 (DDB_G0293846): with O4'-phospho-L-tyrosine at 701, O-phospho-L-serine at 727
  p-S727,Y701-STAT1-1 (DDB_G0290073): with O4'-phospho-L-tyrosine at 701, O-phospho-L-serine at 727
  p-S727,Y701-STAT1-1 (DDB_G0279767): with O4'-phospho-L-tyrosine at 701, O-phospho-L-serine at 727
  Homologues of PIAS1 = any of PIAS1 (DDB_G0280603), pisA (DDB_G0274743)(1-651)
  Homologues of SUMO1 = any of SUMO1 (DDB_G0267886), SUMO(2-97)
  p-STAT1 dimer:PIAS:SUMO1 = complex of p-STAT1 homodimer, Homologues of PIAS1, Homologues of SUMO1
Evidence (PubMed): 18031232, 12855578, 10805787
Follows, from another pathway: Translocation of STAT1 dimer to nucleus (in Interferon gamma signaling)

Participating genes (11): DDB_G0267886, DDB_G0274743, DDB_G0279767, DDB_G0280603, DDB_G0290073, DDB_G0293846, SUMO, dstA, dstB, dstC, dstD